DNA damage response > homologous recombination repair (HR) > single-strand annealing (SSA) pathway > protein factor (XRCC2)
Panicum hallii, MapMan bin assignment (PLAZA 5.0)

Identifier: 14.3.8.3
Parent bin: DNA damage response > homologous recombination repair (HR) > single-strand annealing (SSA) pathway

Genes assigned to this bin (1):
- Pahal.5G075500
